A KEGG organism pathway
Organism: Actinomyces massiliensis (Prokaryotes > Bacteria > Actinomycetota > Actinomyces)
Genes are placed on KEGG's reference pathway by orthology. The organism may not use every step.

## Reactions
  D-Xylulose <=> D-Xylulose 5-phosphate. ATP + D-Xylulose <=> ADP + D-Xylulose 5-phosphate (R01639, EC 2.7.1.17). Catalysed by xylulokinase: QU670_03185.
  D-Glucose 1-phosphate => UDP-glucose. UTP + D-Glucose 1-phosphate <=> Diphosphate + UDP-glucose (R00289, EC 2.7.7.9). Catalysed by UTP--glucose-1-phosphate uridylyltransferase: QU670_08225.
  L-Xylulose <=> L-Xylulose 1-phosphate. ATP + L-Xylulose <=> ADP + L-Xylulose 1-phosphate (R01902, EC 2.7.1.5). Catalysed by rhamnulokinase: QU670_09930, QU670_12940.
  L-Xylulose 1-phosphate <=> Glycerone phosphate + Glycolaldehyde (R01785, EC 4.1.2.19). Catalysed by rhamnulose-1-phosphate aldolase: QU670_12945.
  L-Xylulose <=> L-Lyxose (R01906, EC 5.3.1.-). Catalysed by L-rhamnose isomerase / sugar isomerase: rhaI (QU670_12935).
  D-Xylose <=> D-Xylulose (R01432, EC 5.3.1.5). Catalysed by xylose isomerase: xylA (QU670_03180).
  D-Ribulose 5-phosphate <=> D-Xylulose 5-phosphate (R01529, EC 5.1.3.1). Catalysed by ribulose-phosphate 3-epimerase: rpe (QU670_08670).
  D-Arabinose <=> D-Ribulose (R01577, EC 5.3.1.3). Catalysed by L-fucose/D-arabinose isomerase: QU670_09935.
  D-Ribulose 1-phosphate <=> Glycerone phosphate + Glycolaldehyde (R12696, EC 4.1.2.17). Catalysed by L-fuculose-phosphate aldolase: QU670_09940.

Name of this pathway: Pentose and glucuronate interconversions - Actinomyces massiliensis
KEGG pathway amas00040
Class: Metabolism > Carbohydrate metabolism
